EMBL GEMs Kozakia baliensis DSM 14400: Glyoxylate Metabolism
Organism: Kozakia baliensis DSM 14400
3 reactions and 4 genes.
The model file names no subsystems; reactions are grouped by the subsystem or pathway that their identifiers have in BiGG, VMH, KEGG or MetaCyc, so a group may be only a fragment of its pathway.

- ATP + (R)-Glycerate => 3-Phospho-D-glycerate + ADP + H+ in the cytosol. Glycerate kinase (EC 2.7.1.31), encoded by WP_070403821.1.
- Glyoxylate + H+ + Nicotinamide adenine dinucleotide - reduced => Glycolate + Nicotinamide adenine dinucleotide in the cytosol. Glycolate dehydrogenase (NAD) (EC 1.1.1.79), encoded by WP_070402094.1 or WP_070403385.1 or WP_070404259.1.
- Glyoxylate + H+ + Nicotinamide adenine dinucleotide phosphate - reduced => Glycolate + Nicotinamide adenine dinucleotide phosphate in the cytosol. Glycolate dehydrogenase (NADP) (EC 1.1.1.79), encoded by WP_070403385.1 or WP_070404259.1.